Organism: Arcanobacterium haemolyticum DSM 20595. Proteins placed by automatic annotation (unreviewed entries).

Sub-pathway: 4-amino-2-methyl-5-diphosphomethylpyrimidine from 5-amino-1-(5-phospho-D-ribosyl)imidazole
Step 2 of 3: hydroxymethylpyrimidine kinase (EC 2.7.1.49); phosphooxymethylpyrimidine kinase (EC 2.7.4.7). Genes: Arch_1278 (D7BK03)
  4-amino-5-hydroxymethyl-2-methylpyrimidine + ATP = 4-amino-2-methyl-5-(phosphooxymethyl)pyrimidine + ADP + H(+) [RHEA:23096]
  4-amino-2-methyl-5-(phosphooxymethyl)pyrimidine + ATP = 4-amino-2-methyl-5-(diphosphooxymethyl)pyrimidine + ADP [RHEA:19893]

Sub-pathway: 4-methyl-5-(2-phosphoethyl)-thiazole from 5-(2-hydroxyethyl)-4-methylthiazole
Step 1 of 1: hydroxyethylthiazole kinase (EC 2.7.1.50). Genes: thiM (Arch_1280, D7BK05)
  5-(2-hydroxyethyl)-4-methylthiazole + ATP = 4-methyl-5-(2-phosphooxyethyl)-thiazole + ADP + H(+) [RHEA:24212]

Sub-pathway: thiamine phosphate from 4-amino-2-methyl-5-diphosphomethylpyrimidine and 4-methyl-5-(2-phosphoethyl)-thiazole
Step 1 of 1: thiamine phosphate synthase (EC 2.5.1.3). Genes: thiE (Arch_1279, D7BK04)
  4-methyl-5-(2-phosphooxyethyl)-thiazole + 4-amino-2-methyl-5-(diphosphooxymethyl)pyrimidine + H(+) = thiamine phosphate + diphosphate [RHEA:22328]
  2-[(2R,5Z)-2-carboxy-4-methylthiazol-5(2H)-ylidene]ethyl phosphate + 4-amino-2-methyl-5-(diphosphooxymethyl)pyrimidine + 2 H(+) = thiamine phosphate + CO2 + diphosphate [RHEA:47844]
  2-(2-carboxy-4-methylthiazol-5-yl)ethyl phosphate + 4-amino-2-methyl-5-(diphosphooxymethyl)pyrimidine + 2 H(+) = thiamine phosphate + CO2 + diphosphate [RHEA:47848]

Sub-pathway: thiamine diphosphate from thiamine phosphate
Step 1 of 1: thiamine-phosphate kinase (EC 2.7.4.16). Genes: thiL (Arch_1091, D7BPF6)
  thiamine phosphate + ATP = thiamine diphosphate + ADP [RHEA:15913]

Pathway: thiamine diphosphate biosynthesis (cofactor biosynthesis) in Arcanobacterium haemolyticum DSM 20595.
